Organism: Ornatilinea apprima. Proteins placed by automatic annotation (unreviewed entries).

Member: 8-amino-7-oxononanoate synthase (EC 2.3.1.47). Genes: ADN00_03320 (A0A0P6XFG6)
  6-carboxyhexanoyl-[ACP] + L-alanine + H(+) = (8S)-8-amino-7-oxononanoate + holo-[ACP] + CO2 [RHEA:42288]

Pathway: biotin biosynthesis (cofactor biosynthesis) in Ornatilinea apprima.
